Gut microbiome atlas model msp_0339: Vitamin B6 metabolism
Organism: unclassified Prevotella (metagenomic species pangenome msp_0339)
8 reactions.
The model file names no subsystems; reactions are grouped by the subsystem or pathway that their identifiers have in BiGG, VMH, KEGG or MetaCyc, so a group may be only a fragment of its pathway.

1. ATP:pyridoxal 5'-phosphotransferase (rxn00124), EC 2.7.1.35
   ATP + Pyridoxal → ADP + Pyridoxal phosphate  (cytosol)

2. Pyridoxine:NADP+ 4-oxidoreductase (rxn01249), EC 1.1.1.65
   NADPH + H+ + Pyridoxal → NADP + Pyridoxol  (cytosol)

3. ATP:pyridoxal 5'-phosphotransferase (rxn01396), EC 2.7.1.35
   ATP + Pyridoxol → ADP + Pyridoxine phosphate  (cytosol)

4. ATP:pyridoxal 5'-phosphotransferase (rxn01807), EC 2.7.1.35
   ATP + PM → ADP + Pyridoxamine phosphate  (cytosol)

5. O-Phospho-4-hydroxy-L-threonine:2-oxoglutarate aminotransferase (rxn03445), EC 2.6.1.52
   2-Oxoglutarate + 4-(Phosphonooxy)-threonine ⇌ L-Glutamate + 2-Oxo-3-hydroxy-4-phosphobutanoate  (cytosol)

6. O-Phospho-4-hydroxy-L-threonine phospho-lyase (adding water) (rxn03446), EC 4.2.3.1
   H2O + 4-(Phosphonooxy)-threonine → Phosphate + H+ + 4-Hydroxy-L-threonine  (cytosol)

7. NAD-dependent threonine 4-phosphate dehydrogenase (rxn03951), EC 1.1.1.262
   NAD + 4-(Phosphonooxy)-threonine ⇌ NADH + H+ + 2-Amino-3-oxo-4-phosphonooxybutyrate  (cytosol)

8. rxn05116
   H+ + 2-Amino-3-oxo-4-phosphonooxybutyrate → CO2 + 3-Amino-2-oxopropyl phosphate  (cytosol)